CTP biosynthesis via de novo pathway in Flexilinea flocculi

Class: Pyrimidine metabolism. Proteins placed by automatic annotation (unreviewed entries).

Sub-pathway: UDP from UMP (UMPK route)
Step 1 of 1: UMP kinase (EC 2.7.4.22). Genes: pyrH (ATC1_1150, A0A0K8P914)
  UMP + ATP = UDP + ADP [RHEA:24400]

Sub-pathway: CTP from UDP
Step 2 of 2: CTP synthase (glutamine hydrolyzing) (EC 6.3.4.2). Genes: ATC1_1394 (A0A0S7BTF7)
  UTP + L-glutamine + ATP + H2O = CTP + L-glutamate + ADP + phosphate + 2 H(+) [RHEA:26426]
Step 2 of 2: CTP synthase (glutamine hydrolyzing) (EC 6.3.4.2). Genes: pyrG (ATC1_131690, A0A0S7BVC2)
  UTP + L-glutamine + ATP + H2O = CTP + L-glutamate + ADP + phosphate + 2 H(+) [RHEA:26426]
  UTP + NH4(+) + ATP = CTP + ADP + phosphate + 2 H(+) [RHEA:16597]
  L-glutamine + H2O = L-glutamate + NH4(+) [RHEA:15889]
